# Cellular respiration > oxidative phosphorylation > alternative NAD(P)H dehydrogenase activities

Organism: Tripterygium wilfordii
Source: MapMan bin assignment (PLAZA 5.0)

Cellular respiration > oxidative phosphorylation > alternative NAD(P)H dehydrogenase activities > type-II NAD(P)H dehydrogenase activities (7):
TWI18G1374, TWI36G1389, TWI38G0545, TWI38G1526, TWI63G0906, TWI75G0452, TWI79G1405

Cellular respiration > oxidative phosphorylation > alternative NAD(P)H dehydrogenase activities > alternative oxidase (AOx) (5):
TWI23G1163, TWI53G1279, TWI59G1131, TWI74G0743, TWI74G1178

Cellular respiration > oxidative phosphorylation > alternative NAD(P)H dehydrogenase activities > mitochondrial uncoupling protein (PUMP) (4):
TWI31G0919, TWI75G1820, TWI77G0892, TWI74G0543

Identifier: 2.4.2
Parent bin: Cellular respiration > oxidative phosphorylation
Child terms with annotated genes: Cellular respiration > oxidative phosphorylation > alternative NAD(P)H dehydrogenase activities > type-II NAD(P)H dehydrogenase activities (7); Cellular respiration > oxidative phosphorylation > alternative NAD(P)H dehydrogenase activities > alternative oxidase (AOx) (5); Cellular respiration > oxidative phosphorylation > alternative NAD(P)H dehydrogenase activities > mitochondrial uncoupling protein (PUMP) (4)
